A KEGG organism pathway
Organism: Capnocytophaga endodontalis (Prokaryotes > Bacteria > Bacteroidota > Capnocytophaga)
Genes are placed on KEGG's reference pathway by orthology. The organism may not use every step.
Only part of this genome's gene assignments is listed here.

## Reactions
  L-Tyrosine <=> 3-(4-Hydroxyphenyl)pyruvate. L-Tyrosine + 2-Oxoglutarate <=> 3-(4-Hydroxyphenyl)pyruvate + L-Glutamate (R00734, EC 2.6.1.1). Catalysed by aspartate aminotransferase: CBG49_09410, CBG49_11880.
  Prephenate => 3-(4-Hydroxyphenyl)pyruvate. Prephenate + NAD+ <=> 3-(4-Hydroxyphenyl)pyruvate + CO2 + NADH + H+ (R01728, EC 1.3.1.12). Catalysed by prephenate dehydrogenase: CBG49_05225.

This pathway is Novobiocin biosynthesis - Capnocytophaga endodontalis.
KEGG pathway capn00401
Class: Metabolism > Biosynthesis of other secondary metabolites
